Protein homeostasis > ubiquitin-proteasome system > ubiquitin-fold protein conjugation > Cullin-based ubiquitylation complexes > SKP1-CUL1-FBX (SCF) E3 ubiquitin ligase complexes > F-BOX substrate adaptor activities > substrate adaptor (RAE-like)
Secale cereale, MapMan bin assignment (PLAZA 5.0)

Identifier: 19.2.2.8.1.4.4
Parent bin: Protein homeostasis > ubiquitin-proteasome system > ubiquitin-fold protein conjugation > Cullin-based ubiquitylation complexes > SKP1-CUL1-FBX (SCF) E3 ubiquitin ligase complexes > F-BOX substrate adaptor activities

Genes assigned to this bin (2):
- GWHGASIY024915
- GWHGASIY025536
